Organism: Peteryoungia glycinendophytica. Proteins placed by automatic annotation (unreviewed entries).

Sub-pathway: L-valine from pyruvate
Step 1 of 4: acetolactate synthase (EC 2.2.1.6). Genes: ilvN (FJQ55_11540, A0A504U8C3), FJQ55_11545 (A0A504UA79)
  2 pyruvate + H(+) = (2S)-2-acetolactate + CO2 [RHEA:25249]
Step 2 of 4: ketol-acid reductoisomerase (NADP(+)) (EC 1.1.1.86); ketol-acid reductoisomerase [NAD(P)(+)] (EC 1.1.1.383). Genes: ilvC (FJQ55_11450, A0A504UE80)
  (2R)-2,3-dihydroxy-3-methylbutanoate + NADP(+) = (2S)-2-acetolactate + NADPH + H(+) [RHEA:22068]
  (2R,3R)-2,3-dihydroxy-3-methylpentanoate + NADP(+) = (S)-2-ethyl-2-hydroxy-3-oxobutanoate + NADPH + H(+) [RHEA:13493]
Step 3 of 4: dihydroxy-acid dehydratase (EC 4.2.1.9). Genes: ilvD (FJQ55_08380, A0A504U730)
  (2R)-2,3-dihydroxy-3-methylbutanoate = 3-methyl-2-oxobutanoate + H2O [RHEA:24809]
  (2R,3R)-2,3-dihydroxy-3-methylpentanoate = (S)-3-methyl-2-oxopentanoate + H2O [RHEA:27694]
Step 4 of 4: branched-chain-amino-acid transaminase (EC 2.6.1.42). Genes: FJQ55_03215 (A0A504U658)
  L-valine + 2-oxoglutarate = 3-methyl-2-oxobutanoate + L-glutamate [RHEA:24813]
  L-isoleucine + 2-oxoglutarate = (S)-3-methyl-2-oxopentanoate + L-glutamate [RHEA:24801]
  L-leucine + 2-oxoglutarate = 4-methyl-2-oxopentanoate + L-glutamate [RHEA:18321]

Pathway: L-valine biosynthesis (amino-acid biosynthesis) in Peteryoungia glycinendophytica.
